Pathway: Propanoate metabolism - Candidatus Lucifugimonas marina
KEGG pathway lmaj00640
Organism: Candidatus Lucifugimonas marina (Prokaryotes > Bacteria > Chloroflexota > Lucifugimonas)
The steps and any description are KEGG's general ones. This genome's genes are matched to them by orthology.
Only part of this genome's gene assignments is listed here.
Class: Metabolism > Carbohydrate metabolism

Reactions:
  Oxaloacetate + Propanoyl-CoA <=> 2-Methylcitrate. 2-Methylcitrate + CoA <=> Propanoyl-CoA + Oxaloacetate + H2O (R00931, EC 2.3.3.5). Catalysed by 2-methylcitrate synthase: GKN94_00470.
  (Z)-But-2-ene-1,2,3-tricarboxylate <=> (2S,3R)-3-Hydroxybutane-1,2,3-tricarboxylate. (2S,3R)-3-Hydroxybutane-1,2,3-tricarboxylate <=> (Z)-But-2-ene-1,2,3-tricarboxylate + H2O (R04425, EC 4.2.1.99). Catalysed by aconitate hydratase A / 2-methylisocitrate dehydratase: acnA (GKN94_05005).
  (2S,3R)-3-Hydroxybutane-1,2,3-tricarboxylate <=> Succinate. (2S,3R)-3-Hydroxybutane-1,2,3-tricarboxylate <=> Pyruvate + Succinate (R00409, EC 4.1.3.30). Catalysed by methylisocitrate lyase: prpB (GKN94_10420).
  Propanoyl-CoA <=> Propionyladenylate. Propionyladenylate + CoA <=> AMP + Propanoyl-CoA (R00926, EC 6.2.1.1). Catalysed by acetyl-CoA synthetase: acs (GKN94_13520).
  Propionyladenylate <=> Propanoate. ATP + Propanoate <=> Diphosphate + Propionyladenylate (R01354, EC 6.2.1.1). Catalysed by acetyl-CoA synthetase: acs.
  Propanoyl-CoA => 2-Oxobutanoate. 2 Oxidized ferredoxin + 2-Oxobutanoate + CoA <=> 2 Reduced ferredoxin + Propanoyl-CoA + CO2 + 2 H+ (R01199, EC 1.2.7.1). Catalysed by pyruvate ferredoxin oxidoreductase alpha subunit: porA (GKN94_01210).
  Enzyme N6-(dihydrolipoyl)lysine => Enzyme N6-(lipoyl)lysine. Enzyme N6-(dihydrolipoyl)lysine + NAD+ <=> Enzyme N6-(lipoyl)lysine + NADH + H+ (R07618, EC 1.8.1.4). Catalysed by dihydrolipoyl dehydrogenase: lpdA (GKN94_13955).
  Succinate <=> Succinyl-CoA. ATP + Succinate + CoA <=> ADP + Orthophosphate + Succinyl-CoA (R00405, EC 6.2.1.5). Catalysed by succinyl-CoA synthetase alpha subunit: sucD (GKN94_02000); succinyl-CoA synthetase beta subunit: sucC (GKN94_02005).

Modules complete in this genome:
  Methylcitrate cycle (M00982)
